(S)-allantoin degradation in Enhygromyxa salina

Class: Nitrogen metabolism. Proteins placed by automatic annotation (unreviewed entries).

Sub-pathway: (S)-ureidoglycolate from allantoate (aminidohydrolase route)
Step 1 of 1: allantoicase (EC 3.5.3.4). Genes: alc (ENSA5_28250, A0A2S9Y4S5)
  allantoate + H2O = (S)-ureidoglycolate + urea [RHEA:11016]
